Pyruvate metabolism - Egretta garzetta (little egret)
KEGG pathway egz00620
Organism: Egretta garzetta (little egret) (Eukaryotes > Animals > Birds > other Neoaves)
Genes are placed on KEGG's reference pathway by orthology. The organism may not use every step.
Only part of this genome's gene assignments is listed here.
Class: Metabolism > Carbohydrate metabolism

Pyruvate oxidation, pyruvate => acetyl-CoA (module M00307, complete in this genome):
Step 1: Pyruvate + Thiamin diphosphate => 2-(alpha-Hydroxyethyl)thiamine diphosphate. Pyruvate + Thiamin diphosphate <=> 2-(alpha-Hydroxyethyl)thiamine diphosphate + CO2 (R00014, EC 1.2.4.1). Catalysed by pyruvate dehydrogenase E1 component subunit alpha: PDHA1 (104135192); pyruvate dehydrogenase E1 component subunit beta: PDHB (104134751).
Step 2: 2-(alpha-Hydroxyethyl)thiamine diphosphate + Enzyme N6-(lipoyl)lysine <=> [Dihydrolipoyllysine-residue acetyltransferase] S-acetyldihydrolipoyllysine + Thiamin diphosphate (R03270, EC 1.2.4.1). Catalysed by pyruvate dehydrogenase E1 component subunit alpha: PDHA1; pyruvate dehydrogenase E1 component subunit beta: PDHB.
Step 3: [Dihydrolipoyllysine-residue acetyltransferase] S-acetyldihydrolipoyllysine <=> Acetyl-CoA + Enzyme N6-(dihydrolipoyl)lysine. Acetyl-CoA + Enzyme N6-(dihydrolipoyl)lysine <=> CoA + [Dihydrolipoyllysine-residue acetyltransferase] S-acetyldihydrolipoyllysine (R02569, EC 2.3.1.12). Catalysed by pyruvate dehydrogenase E2 component (dihydrolipoyllysine-residue acetyltransferase): DLAT (104125937).
- Alternative to steps 1-3: Pyruvate => Acetyl-CoA. Pyruvate + CoA + NAD+ <=> Acetyl-CoA + CO2 + NADH + H+ (R00209, EC 1.2.1.104). Catalysed by pyruvate dehydrogenase E1 component subunit alpha: PDHA1; pyruvate dehydrogenase E1 component subunit beta: PDHB; dihydrolipoyl dehydrogenase: DLD (104123791); pyruvate dehydrogenase E2 component (dihydrolipoyllysine-residue acetyltransferase): DLAT.
Step 4: Enzyme N6-(dihydrolipoyl)lysine <=> Enzyme N6-(lipoyl)lysine. Enzyme N6-(dihydrolipoyl)lysine + NAD+ <=> Enzyme N6-(lipoyl)lysine + NADH + H+ (R07618, EC 1.8.1.4). Catalysed by dihydrolipoyl dehydrogenase: DLD.

Further reactions:
- (S)-Malate <=> Pyruvate + CO2. (S)-Malate + NADP+ <=> Pyruvate + CO2 + NADPH + H+ (R00216, EC 1.1.1.40). Catalysed by malate dehydrogenase (oxaloacetate-decarboxylating)(NADP+): ME3 (104128518), ME1 (104135488).
- Oxaloacetate <=> (S)-Malate. (S)-Malate + NAD+ <=> Oxaloacetate + NADH + H+ (R00342, EC 1.1.1.37). Catalysed by malate dehydrogenase: MDH1 (104129206); malate dehydrogenase: MDH2 (104131800).
- Phosphoenolpyruvate => Pyruvate. ATP + Pyruvate <=> ADP + Phosphoenolpyruvate (R00200, EC 2.7.1.40). Catalysed by pyruvate kinase: PKM (104130824).
- Acetyl phosphate => Acetate. Acetyl phosphate + H2O <=> Acetate + Orthophosphate (R00317, EC 3.6.1.7). Catalysed by acylphosphatase: ACYP2 (104127955), ACYP1 (104133224).
- Acetyl-CoA => Acetate. Acetyl-CoA + H2O <=> CoA + Acetate (R00227, EC 3.1.2.1). Catalysed by acetyl-CoA hydrolase: ACOT12 (104128353).
- Acetate <=> Acetyl adenylate. ATP + Acetate <=> Diphosphate + Acetyl adenylate (R00316, EC 6.2.1.1). Catalysed by acetyl-CoA synthetase: ACSS2 (104124981), ACSS1 (104128803), 104133237.
- Acetyl adenylate <=> Acetyl-CoA. Acetyl adenylate + CoA <=> AMP + Acetyl-CoA (R00236, EC 6.2.1.1). Catalysed by acetyl-CoA synthetase: ACSS2, ACSS1, 104133237.
- Acetyl-CoA => Acetoacetyl-CoA. 2 Acetyl-CoA <=> CoA + Acetoacetyl-CoA (R00238, EC 2.3.1.9). Catalysed by acetyl-CoA C-acetyltransferase: ACAT2 (104124816), ACAT1 (104130066).
- (S)-Malate <=> Pyruvate. (S)-Malate + NAD+ <=> Pyruvate + CO2 + NADH + H+ (R00214, EC 1.1.1.38). Catalysed by malate dehydrogenase (oxaloacetate-decarboxylating): ME2 (104134167).
- Acetyl-CoA => Malonyl-CoA. ATP + Acetyl-CoA + HCO3- <=> ADP + Orthophosphate + Malonyl-CoA (R00742, EC 6.4.1.2). Catalysed by acetyl-CoA carboxylase / biotin carboxylase 2: ACACB (104123683); acetyl-CoA carboxylase / biotin carboxylase 1: ACACA (104125826).
- (R)-Lactate => Pyruvate. (R)-Lactate + 2 Ferricytochrome c <=> Pyruvate + 2 Ferrocytochrome c + 2 H+ (R00197, EC 1.1.2.4). Catalysed by D-lactate dehydrogenase (cytochrome): LDHD (104130283).
- Phosphoenolpyruvate => Pyruvate. Nucleoside triphosphate + Pyruvate <=> NDP + Phosphoenolpyruvate (R02320, EC 2.7.1.40). Catalysed by pyruvate kinase: PKM.
- Oxaloacetate <=> Phosphoenolpyruvate. GTP + Oxaloacetate <=> GDP + Phosphoenolpyruvate + CO2 (R00431, EC 4.1.1.32). Catalysed by phosphoenolpyruvate carboxykinase (GTP): PCK1 (104132180).
- Oxaloacetate <=> Phosphoenolpyruvate. ITP + Oxaloacetate <=> IDP + Phosphoenolpyruvate + CO2 (R00726, EC 4.1.1.32). Catalysed by phosphoenolpyruvate carboxykinase (GTP): PCK1.
- (S)-Malate <=> Fumarate. (S)-Malate <=> Fumarate + H2O (R01082, EC 4.2.1.2). Catalysed by fumarate hydratase, class II: FH (104128512).
- (S)-Lactate <=> Pyruvate. (S)-Lactate + NAD+ <=> Pyruvate + NADH + H+ (R00703, EC 1.1.1.27). Catalysed by L-lactate dehydrogenase: LDHA (104123212), LDHB (104135133).
- Ethanol <=> Acetaldehyde. Ethanol + NADP+ <=> Acetaldehyde + NADPH + H+ (R00746, EC 1.1.1.2). Catalysed by alcohol dehydrogenase (NADP+): AKR1A1 (104126259).
- Acetaldehyde <=> Acetate. Acetaldehyde + NAD+ + H2O <=> Acetate + NADH + H+ (R00710, EC 1.2.1.3). Catalysed by aldehyde dehydrogenase (NAD+): ALDH3A2 (104121895), ALDH2 (104123781); aldehyde dehydrogenase family 9 member A1: ALDH9A1 (104132054); aldehyde dehydrogenase family 7 member A1: ALDH7A1 (104124248).
- Ethanol <=> Acetaldehyde. Ethanol + NAD+ <=> Acetaldehyde + NADH + H+ (R00754, EC 1.1.1.1). Catalysed by S-(hydroxymethyl)glutathione dehydrogenase / alcohol dehydrogenase: 104122606; alcohol dehydrogenase 1/7: 104122614, 104122615.
- (R)-S-Lactoylglutathione => (R)-Lactate. (R)-S-Lactoylglutathione + H2O <=> Glutathione + (R)-Lactate (R01736, EC 3.1.2.6). Catalysed by hydroxyacylglutathione hydrolase: HAGH (104127718).
- (R)-Lactaldehyde <=> Methylglyoxal. (R)-Lactaldehyde + NAD+ <=> Methylglyoxal + NADH + H+ (R02527, EC 1.1.1.79). Catalysed by glyoxylate/hydroxypyruvate reductase: GRHPR (104129511).
- (R)-S-Lactoylglutathione <=> Methylglyoxal. (R)-S-Lactoylglutathione <=> Glutathione + Methylglyoxal (R02530, EC 4.4.1.5). Catalysed by lactoylglutathione lyase: GLO1 (104135329).

Modules complete in this genome:
- Pyruvate oxidation, pyruvate => acetyl-CoA (M00307)
